A KEGG organism pathway
Organism: Polyangium aurulentum (Prokaryotes > Bacteria > Myxococcota > Polyangium)
Derived from the reference map by orthology, which does not show that the pathway is active here.

Reactions:
  5-Fluoromuconolactone => 2-Maleylacetate. 5-Fluoromuconolactone + H2O <=> 2-Maleylacetate + Hydrofluoric acid (R08120, EC 3.1.1.45). Catalysed by carboxymethylenebutenolidase: E8A73_005535, E8A73_010800, E8A73_047395.
  4-Fluoromuconolactone => 2-Maleylacetate. 4-Fluoromuconolactone + H2O <=> 2-Maleylacetate + Hydrofluoric acid (R08121, EC 3.1.1.45). Catalysed by carboxymethylenebutenolidase: E8A73_005535, E8A73_010800, E8A73_047395.

Compounds on the reference map, across all species:
Catechol; 2-Maleylacetate; 2-Chlorobenzoate; 2-Fluorobenzoate; 3-Fluorobenzoate; 4-Chlorobenzoate; 4-Fluorobenzoate; 4-Fluorobenzoyl-CoA; 4-Hydroxybenzoyl-CoA; 3,5-Dibromo-4-hydroxybenzoate; Bromoxynil; 4-Chlorobenzoyl-CoA; 2,4-Dichlorobenzoate; 2,4-Dichlorobenzoyl-CoA; Fluorobenzene; 3,5-Dibromo-4-hydroxybenzamide; 2,6-Dibromophenol; 2,6-Dibromohydroquinone; 2-Bromomaleylacetate; 3-Fluorocatechol; 4-Fluorocatechol; 3-Fluoro-cis,cis-muconate; 2-Fluoro-cis,cis-muconate; 4-Fluoromuconolactone; 5-Fluoromuconolactone; 3-Fluorocyclohexadiene-cis,cis-1,2-diol-1-carboxylate; 5-Fluorocyclohexadiene-cis,cis-1,2-diol-1-carboxylate; 4-Fluorocyclohexadiene-cis,cis-1,2-diol-1-carboxylate; 6-Fluorocyclohexadiene-cis,cis-1,2-diol-1-carboxylate; 2-Fluorocyclohexadiene-cis,cis-1,2-diol-1-carboxylate; 4-Fluorocyclohexadiene-cis,cis-1,2-diol; 1-Fluorocyclohexadiene-cis,cis-1,2-diol

Name of this pathway: Fluorobenzoate degradation - Polyangium aurulentum
KEGG pathway pauu00364
Class: Metabolism > Xenobiotics biodegradation and metabolism

Related pathways:
  Benzoate degradation
